A KEGG organism pathway
Organism: Chryseobacterium scophthalmum (Prokaryotes > Bacteria > Bacteroidota > Chryseobacterium)
Genes are placed on KEGG's reference pathway by orthology. The organism may not use every step.
Only part of this genome's gene assignments is listed here.

Reactions
Daidzin => Daidzein. Daidzin + H2O <=> Daidzein + beta-D-Glucose (R13051, EC 3.2.1.21). Catalysed by beta-glucosidase: ACLB9Y_04465, bglX (ACLB9Y_05320), ACLB9Y_08145, ACLB9Y_10390.
Genistin => Genistein. Genistin + H2O <=> Genistein + beta-D-Glucose (R13052, EC 3.2.1.21). Catalysed by beta-glucosidase: ACLB9Y_04465, bglX, ACLB9Y_08145, ACLB9Y_10390.
Isoquercitrin => Quercetin. Isoquercitrin + H2O <=> Quercetin + beta-D-Glucose (R13065, EC 3.2.1.21). Catalysed by beta-glucosidase: ACLB9Y_04465, bglX, ACLB9Y_08145, ACLB9Y_10390.
Naringenin 7-O-beta-D-glucoside => Naringenin. Naringenin 7-O-beta-D-glucoside + H2O <=> Naringenin + beta-D-Glucose (R13081, EC 3.2.1.21). Catalysed by beta-glucosidase: ACLB9Y_04465, bglX, ACLB9Y_08145, ACLB9Y_10390.

Name of this pathway: Degradation of flavonoids - Chryseobacterium scophthalmum
KEGG pathway csco00946
Class: Metabolism > Biosynthesis of other secondary metabolites
